Organism: Vallitalea guaymasensis. Proteins placed by automatic annotation (unreviewed entries).

Member: UDP-N-acetylglucosamine diphosphorylase (EC 2.7.7.23); glucosamine-1-phosphate N-acetyltransferase (EC 2.3.1.157). Genes: glmU (HYG85_11945, A0A8J8MAY5)
  N-acetyl-alpha-D-glucosamine 1-phosphate + UTP + H(+) = UDP-N-acetyl-alpha-D-glucosamine + diphosphate [RHEA:13509]
  alpha-D-glucosamine 1-phosphate + acetyl-CoA = N-acetyl-alpha-D-glucosamine 1-phosphate + CoA + H(+) [RHEA:13725]

Pathway: LPS lipid A biosynthesis (bacterial outer membrane biogenesis) in Vallitalea guaymasensis.
